Biotin biosynthesis in Nostoc piscinale CENA21

Class: Cofactor biosynthesis. Proteins placed by automatic annotation (unreviewed entries).

Sub-pathway: biotin from 7,8-diaminononanoate
Step 1 of 2: dethiobiotin synthase (EC 6.3.3.3). Genes: bioD (ACX27_15720, A0A0M4TLC6)
  (7R,8S)-7,8-diammoniononanoate + CO2 + ATP = (4R,5S)-dethiobiotin + ADP + phosphate + 3 H(+) [RHEA:15805]
  (7R,8S)-8-amino-7-(carboxyamino)nonanoate + ATP = (4R,5S)-dethiobiotin + ADP + phosphate + H(+) [RHEA:63684]
Step 2 of 2: biotin synthase (EC 2.8.1.6). Genes: bioB (ACX27_21990, A0A0M4T6Q1)
  (4R,5S)-dethiobiotin + (sulfur carrier)-SH + 2 reduced [2Fe-2S]-[ferredoxin] + 2 S-adenosyl-L-methionine = (sulfur carrier)-H + biotin + 2 5'-deoxyadenosine + 2 L-methionine + 2 oxidized [2Fe-2S]-[ferredoxin] [RHEA:22060]

Not placed at a step:
Member: 8-amino-7-oxononanoate synthase (EC 2.3.1.47). Genes: ACX27_25125 (A0A0M4TZM3)
  6-carboxyhexanoyl-[ACP] + L-alanine + H(+) = (8S)-8-amino-7-oxononanoate + holo-[ACP] + CO2 [RHEA:42288]
Member: 8-amino-7-oxononanoate carboxylating dehydrogenase (EC 2.6.1.121). Genes: bioU (ACX27_26410, A0A0M3V6J9)
  (8S)-8-amino-7-oxononanoate + L-lysyl-[protein] + NADPH + H(+) = N(6)-[(2S,3R)-2-amino-8-carboxyoctan-3-yl]-L-lysyl-[protein] + NADP(+) + H2O [RHEA:63664]
  N(6)-[(2S,3R)-2-amino-8-carboxyoctan-3-yl]-L-lysyl-[protein] + CO2 + NADP(+) + H2O = (7R,8S)-8-amino-7-(carboxyamino)nonanoate + (S)-2-amino-6-oxohexanoyl-[protein] + NADPH + 3 H(+) [RHEA:63668]
  (8S)-8-amino-7-oxononanoate + L-lysyl-[protein] + CO2 = (7R,8S)-8-amino-7-(carboxyamino)nonanoate + (S)-2-amino-6-oxohexanoyl-[protein] + 2 H(+) [RHEA:63660]
  N(6)-[(2S,3R)-2-amino-8-carboxyoctan-3-yl]-L-lysyl-[protein] + CO2 + NAD(+) + H2O = (7R,8S)-8-amino-7-(carboxyamino)nonanoate + (S)-2-amino-6-oxohexanoyl-[protein] + NADH + 3 H(+) [RHEA:63676]
  (8S)-8-amino-7-oxononanoate + L-lysyl-[protein] + NADH + H(+) = N(6)-[(2S,3R)-2-amino-8-carboxyoctan-3-yl]-L-lysyl-[protein] + NAD(+) + H2O [RHEA:63672]
